Organism: Noviherbaspirillum denitrificans. Proteins placed by automatic annotation (unreviewed entries).

Sub-pathway: malonyl-CoA from acetyl-CoA
Step 1 of 1: biotin carboxylase (EC 6.3.4.14). Genes: AYR66_05580 (A0A254TCL5)
  N(6)-biotinyl-L-lysyl-[protein] + hydrogencarbonate + ATP = N(6)-carboxybiotinyl-L-lysyl-[protein] + ADP + phosphate + H(+) [RHEA:13501]
Step 1 of 1: acetyl-CoA carboxytransferase (EC 2.1.3.15). Genes: accD (AYR66_05195, A0A254T8J1), accA (AYR66_16690, A0A254TDX9)
  N(6)-carboxybiotinyl-L-lysyl-[protein] + acetyl-CoA = N(6)-biotinyl-L-lysyl-[protein] + malonyl-CoA [RHEA:54728]

Pathway: malonyl-CoA biosynthesis (lipid metabolism) in Noviherbaspirillum denitrificans.
